Organism: Fervidicella metallireducens AeB. Proteins placed by automatic annotation (unreviewed entries).

Sub-pathway: dUMP from dCTP (dUTP route)
Step 2 of 2: dUTP diphosphatase (EC 3.6.1.23). Genes: dut (Q428_09160, A0A017RUU3)
  dUTP + H2O = dUMP + diphosphate + H(+) [RHEA:10248]

Pathway: dUMP biosynthesis (pyrimidine metabolism) in Fervidicella metallireducens AeB.
